hypusine biosynthesis

Organism: Oryza rufipogon
Source: OrufipogonCyc enzyme list, placed on PMN pathways by enzyme name (computationally predicted pathway/genome database)

Identifier: PWY-5905
Pathway class: Modification of Amino Acid Within Proteins
Evidence in the reference record: computational

Summary (from the reference record of this pathway):
The eucaryotic translation initiation factor 5A (elF-5A) present in all eucaryotic cells undergo post translational modification to become activate, which then participates in the initiation of protein synthesis. The elF-5A modification involves the addition of a butylamine residue derived from spermidine to a highly conserved lysine in the elF-5A [PMID 11278418]. This results in the formation of an unusual amino acid called hypusine and yields the activated elF-5A. The biosynthesis of hypusine occurs exclusively in this protein by two enzymatic steps, the first being deoxyhypusine synthase and the second being deoxyhypusine hydroxylase [PMID 10542236]. The biosynthesis of hypusine involves two enzymatic steps, the first of these enzymes have been isolated and characterized from several plants and homologue's for the second have been identified in Arabidopsis and Oryza genome sequence, though their isolation has not been done yet. In tomato, the finding that there is an increase in the abundance of DHS mRNA as well as elf5A mRNA senescing flowers and fruits as well as environmentally stressed leaves indicates that this enzyme plays a role in programmed cell death [PMID 11278418]. The antisense suppression of deoxyhypusine synthase in tomato dealys fruit softening and alters growth and development [PMID 15951486]. The biosynthesis of hypusine is found in eukaryotes and the DHS and DOHH enzymes are highly conserved indicating that the fundamental cellular function of elF5A is maintained in mammalian cell proliferation. The strict substrate specificity for hypusine modification provides a window for drug targeting of the enzymes involved in biosynthesis particularly in aberrant cell proliferation [PMID 17476569].

Reactions in order:
1. spermidine + NAD+ => (E)-(4-aminobutylidene)(3-aminopropyl)amine + NADH + H+ (RXN-13414)
   enzyme: deoxyhypusine synthase, encoded by ORUFI09G11300, ORUFI03G34950
2. (E)-(4-aminobutylidene)(3-aminopropyl)amine + a [deoxyhypusine synthase]-L-lysine => a [deoxyhypusine synthase]-N-(4-aminobutylidene)-lysine + propane-1,3-diamine (RXN-13415)
   enzyme: deoxyhypusine synthase, encoded by ORUFI09G11300, ORUFI03G34950
3. a [deoxyhypusine synthase]-N-(4-aminobutylidene)-lysine + an [eIF5A-precursor]-lysine => an [eIF5A-precursor]-N-(4-aminobutylidene)-lysine + a [deoxyhypusine synthase]-L-lysine + H+ (RXN-13416)
   enzyme: deoxyhypusine synthase, encoded by ORUFI09G11300, ORUFI03G34950
4. an [eIF5A-precursor]-N-(4-aminobutylidene)-lysine + NADH + H+ => an [eIF5A-precursor]-deoxyhypusine + NAD+ (RXN-13417)
   enzyme: deoxyhypusine synthase, encoded by ORUFI09G11300, ORUFI03G34950
5. an [eIF5A-precursor]-deoxyhypusine + dioxygen + a reduced two electron carrier => an [eIF5A]-hypusine + H2O + an oxidized electron carrier (EC 1.14.99.29; DEOXYHYPUSINE-MONOOXYGENASE-RXN)
   enzyme: deoxyhypusine hydroxylase, encoded by ORUFI12G04440, ORUFI12G21700

Genes (4): ORUFI09G11300, ORUFI03G34950, ORUFI12G04440, ORUFI12G21700
